Transport, extracellular in Streptomyces purpureus KA281
Subsystem of EMBL GEMs Streptomyces purpureus KA281, a genome-scale metabolic model of Streptomyces purpureus KA281. It holds 39 reactions and 25 genes.
The model file names no subsystems; reactions are grouped by the subsystem or pathway that their identifiers have in BiGG, VMH, KEGG or MetaCyc, so a group may be only a fragment of its pathway.

- 4-Aminobutanoate [extracellular space] + H+ [extracellular space] ⇌ 4-Aminobutanoate [cytosol] + H+ [cytosol]. 4 aminobutyrate reversible transport in via proton symport, encoded by WP_019886300.1.
- Acetaldehyde [extracellular space] ⇌ Acetaldehyde [cytosol]. Acetaldehyde reversible transport, spontaneous (no gene).
- L-Alanine [extracellular space] + Sodium [extracellular space] → L-Alanine [cytosol] + Sodium [cytosol]. Alanine-Sodium symporter, encoded by WP_019891817.1.
- D Arabinose [extracellular space] ⇌ D Arabinose [cytosol]. D arabinose reversible transport, no gene assigned.
- L-Arginine [extracellular space] + H+ [extracellular space] → L-Arginine [cytosol] + H+ [cytosol]. L arganine reversible transport via proton symport, encoded by WP_040875710.1.
- L-Arginine [extracellular space] ⇌ L-Arginine [cytosol]. ARGtiDF, encoded by WP_019884795.1.
- Benzoate [extracellular space] ⇌ Benzoate [cytosol]. Benzoate transport (diffusion), spontaneous (no gene).
- ATP [cytosol] + 2 Calcium [cytosol] + H2O [cytosol] → ADP [cytosol] + Phosphate [cytosol] + 2 Calcium [extracellular space] + H+ [extracellular space]. CAATPS, encoded by WP_019891552.1.
- CO2 [extracellular space] ⇌ CO2 [cytosol]. CO2 transporter via diffusion, spontaneous (no gene).
- Deoxyadenosine [extracellular space] + H+ [extracellular space] → Deoxyadenosine [cytosol] + H+ [cytosol]. Deoxyadenosine transport in via proton symport, encoded by WP_019891452.1.
- ATP [cytosol] + H2O [cytosol] + Deoxyribose [extracellular space] → ADP [cytosol] + H+ [cytosol] + Phosphate [cytosol] + Deoxyribose [cytosol]. Deoxyribose transport via ABC system, no gene assigned.
- Ethanolamine [extracellular space] ⇌ Ethanolamine [cytosol]. Ethanolamine transport via diffusion  extracellular, no gene assigned.
- D-Glyceraldehyde [extracellular space] ⇌ D-Glyceraldehyde [cytosol]. Glyceraldehyde facilitated diffusion, encoded by WP_019885007.1 or WP_019886494.1.
- Glycerol [cytosol] ⇌ Glycerol [extracellular space]. Glycerol transport via channel, encoded by WP_019884712.1 or WP_019885007.1 or WP_019886494.1.
- Glycine [extracellular space] + H+ [extracellular space] ⇌ Glycine [cytosol] + H+ [cytosol]. Glycine reversible transport via proton symport, encoded by WP_019886702.1.
- Guanosine [extracellular space] + H+ [extracellular space] → Guanosine [cytosol] + H+ [cytosol]. Guanosine transport in via proton symport, encoded by WP_019891452.1.
- Guanine [extracellular space] + H+ [extracellular space] → Guanine [cytosol] + H+ [cytosol]. Guanine reversible transport via proton symport, encoded by WP_019887308.1.
- H2O [extracellular space] ⇌ H2O [cytosol]. H2O transport via diffusion, encoded by WP_019890331.1 (can also be spontaneous).
- Hydrogen sulfide [extracellular space] ⇌ Hydrogen sulfide [cytosol]. H2St, spontaneous (no gene).
- H+ [extracellular space] + Hypoxanthine [extracellular space] → H+ [cytosol] + Hypoxanthine [cytosol]. Hypoxanthine reversible transport via proton symport, encoded by WP_019887308.1.
- H+ [extracellular space] + Potassium [extracellular space] → H+ [cytosol] + Potassium [cytosol]. Potassium reversible transport  via proton symport, encoded by WP_019887202.1 or WP_028797768.1 or (WP_019888119.1 and WP_028797768.1).
- H+ [extracellular space] + Lactose [extracellular space] ⇌ H+ [cytosol] + Lactose [cytosol]. Lactose transport via proton symport, no gene assigned.
- H+ [extracellular space] + L-Lactate [extracellular space] ⇌ H+ [cytosol] + L-Lactate [cytosol]. L lactate reversible transport via proton symport, encoded by WP_019884730.1.
- L-Lysine [extracellular space] ⇌ L-Lysine [cytosol]. LYStiDF, encoded by WP_019884795.1.
- Sodium [cytosol] + H+ [extracellular space] → H+ [cytosol] + Sodium [extracellular space]. Sodium proton antiporter  HNA is 11, encoded by WP_028797963.1.
- Ammonium [extracellular space] ⇌ Ammonium [cytosol]. Ammonia reversible transport, encoded by WP_019889773.1 (can also be spontaneous).
- NMN [extracellular space] → NMN [cytosol]. NMN permease, encoded by WP_019884783.1.
- Nitric oxide [extracellular space] ⇌ Nitric oxide [cytosol]. NO transport (diffusion), no gene assigned.
- O2 [extracellular space] ⇌ O2 [cytosol]. O2 transport  diffusion, spontaneous (no gene).
- Ornithine [extracellular space] ⇌ Ornithine [cytosol]. Ornithine transport via diffusion, encoded by WP_019884795.1.
- H+ [extracellular space] + Phosphate [extracellular space] ⇌ H+ [cytosol] + Phosphate [cytosol]. Phosphate reversible transport via symport, encoded by WP_019887541.1.
- H+ [extracellular space] + (R)-Pantothenate [extracellular space] ⇌ H+ [cytosol] + (R)-Pantothenate [cytosol]. Pantothenate reversible transport via proton symport, encoded by WP_019885224.1.
- H+ [extracellular space] + L-Proline [extracellular space] ⇌ H+ [cytosol] + L-Proline [cytosol]. L proline reversible transport via proton symport, encoded by WP_019886702.1 or WP_052185811.1.
- H+ [extracellular space] + Pyruvate [extracellular space] ⇌ H+ [cytosol] + Pyruvate [cytosol]. Pyruvate transport in via proton symport, encoded by WP_019884730.1.
- Spermidine [cytosol] + H+ [extracellular space] → H+ [cytosol] + Spermidine [extracellular space]. Spermidine transport out via proton antiport, encoded by WP_019884293.1.
- H+ [extracellular space] + Succinate [extracellular space] ⇌ H+ [cytosol] + Succinate [cytosol]. Succinate transport via proton symport, encoded by WP_040875199.1.
- Urea [extracellular space] ⇌ Urea [cytosol]. Urea transport via facilitate diffusion, encoded by WP_019885007.1 or WP_019886494.1.
- Xanthine [extracellular space] ⇌ Xanthine [cytosol]. Xanthine reversible transport, encoded by WP_040875245.1.
- H+ [extracellular space] + Xanthosine [extracellular space] ⇌ H+ [cytosol] + Xanthosine [cytosol]. Xanthosine transport in via proton symport, encoded by WP_019891452.1.